Pantothenate and CoA biosynthesis - Streptococcus ratti
KEGG pathway srat00770
Organism: Streptococcus ratti (Prokaryotes > Bacteria > Bacilli > Streptococcus)
The steps and any description are KEGG's general ones. This genome's genes are matched to them by orthology.
Class: Metabolism > Metabolism of cofactors and vitamins

## Coenzyme A biosynthesis, pantothenate => CoA (module M00120, complete in this genome)
1. Pantothenate => D-4'-Phosphopantothenate. ATP + Pantothenate <=> ADP + D-4'-Phosphopantothenate (R03018, EC 2.7.1.33). Catalysed by type I pantothenate kinase: FY406_09155.
2. D-4'-Phosphopantothenate => (R)-4'-Phosphopantothenoyl-L-cysteine. CTP + D-4'-Phosphopantothenate + L-Cysteine <=> CMP + Diphosphate + (R)-4'-Phosphopantothenoyl-L-cysteine (R04231, EC 6.3.2.5). Catalysed by phosphopantothenate---cysteine ligase (CTP): FY406_08910.
3. (R)-4'-Phosphopantothenoyl-L-cysteine => Pantetheine 4'-phosphate. (R)-4'-Phosphopantothenoyl-L-cysteine <=> Pantetheine 4'-phosphate + CO2 (R03269, EC 4.1.1.36). Catalysed by phosphopantothenoylcysteine decarboxylase: coaC (FY406_08915).
4. Pantetheine 4'-phosphate <=> Dephospho-CoA. ATP + Pantetheine 4'-phosphate <=> Diphosphate + Dephospho-CoA (R03035, EC 2.7.7.3). Catalysed by pantetheine-phosphate adenylyltransferase: coaD (FY406_05170).
5. Dephospho-CoA => CoA. ATP + Dephospho-CoA <=> ADP + CoA (R00130, EC 2.7.1.24). Catalysed by dephospho-CoA kinase: FY406_06465.

## Further reactions
* L-Valine <=> 3-Methyl-2-oxobutanoic acid. L-Valine + 2-Oxoglutarate <=> 3-Methyl-2-oxobutanoic acid + L-Glutamate (R01214, EC 2.6.1.42). Catalysed by branched-chain amino acid aminotransferase: FY406_09495.
* CoA + Apo-[acyl-carrier protein] => Acyl-carrier protein + Adenosine 3',5'-bisphosphate. CoA + Apo-[acyl-carrier protein] <=> Adenosine 3',5'-bisphosphate + Acyl-carrier protein (R01625, EC 2.7.8.7). Catalysed by holo-[acyl-carrier protein] synthase: FY406_04720.
* Pyruvate => (S)-2-Acetolactate. (S)-2-Acetolactate + CO2 <=> 2 Pyruvate (R00226, EC 2.2.1.6). Catalysed by acetolactate synthase I/II/III large subunit: FY406_03845, alsS (FY406_10035); acetolactate synthase I/III small subunit: ilvN (FY406_03850).
* (S)-2-Acetolactate => (R)-2,3-Dihydroxy-3-methylbutanoate. (R)-2,3-Dihydroxy-3-methylbutanoate + NADP+ <=> (S)-2-Acetolactate + NADPH + H+ (R04439, EC 1.1.1.86). Catalysed by ketol-acid reductoisomerase: ilvC (FY406_03855).
* (R)-2,3-Dihydroxy-3-methylbutanoate => 3-Methyl-2-oxobutanoic acid. (R)-2,3-Dihydroxy-3-methylbutanoate <=> 3-Methyl-2-oxobutanoic acid + H2O (R04441, EC 4.2.1.9). Catalysed by dihydroxy-acid dehydratase: ilvD (FY406_02620).
* Pantetheine => Pantetheine 4'-phosphate. ATP + Pantetheine <=> ADP + Pantetheine 4'-phosphate (R02971, EC 2.7.1.33). Catalysed by type I pantothenate kinase: FY406_09155.
* N-((R)-Pantothenoyl)-L-cysteine => (R)-4'-Phosphopantothenoyl-L-cysteine. ATP + N-((R)-Pantothenoyl)-L-cysteine <=> ADP + (R)-4'-Phosphopantothenoyl-L-cysteine (R04391, EC 2.7.1.33). Catalysed by type I pantothenate kinase: FY406_09155.

## Modules complete in this genome
* Valine/isoleucine biosynthesis, pyruvate => valine / 2-oxobutanoate => isoleucine (M00019)
* Coenzyme A biosynthesis, pantothenate => CoA (M00120)
